Pathway: Selenocompound metabolism - Cryptococcus neoformans var. grubii H99
KEGG pathway cng00450
Organism: Cryptococcus neoformans var. grubii H99 (Eukaryotes > Fungi > Basidiomycetes > Tremellomycetes)
Genes are placed on KEGG's reference pathway by orthology. The organism may not use every step.
Only part of this genome's gene assignments is listed here.
Class: Metabolism > Metabolism of other amino acids

[Reactions]
  Selenate => Adenylyl selenate. ATP + Selenate <=> Diphosphate + Adenylyl selenate (R04929, EC 2.7.7.4). Catalysed by sulfate adenylyltransferase: CNAG_04215.
  Se-Methyl-L-selenocysteine => Methaneselenol. Se-Methyl-L-selenocysteine + H2O <=> Pyruvate + Ammonia + Methaneselenol (R09366, EC 4.4.1.1). Catalysed by cystathionine gamma-lyase: CNAG_06448.
  L-Selenocysteine => L-Selenocystathionine. O-Phosphorylhomoserine + L-Selenocysteine <=> L-Selenocystathionine + Orthophosphate (R04944, EC 2.5.1.48). Catalysed by cystathionine gamma-synthase: CNAG_01609.
  Selenohomocysteine => L-Selenomethionine. Selenohomocysteine + 5-Methyltetrahydropteroyltri-L-glutamate <=> L-Selenomethionine + Tetrahydropteroyltri-L-glutamate (R09365, EC 2.1.1.14). Catalysed by 5-methyltetrahydropteroyltriglutamate--homocysteine methyltransferase: CNAG_01890.
  L-Selenomethionine => Methaneselenol. L-Selenomethionine + H2O <=> Methaneselenol + Ammonia + 2-Oxobutanoate (R04770, EC 4.4.1.1). Catalysed by cystathionine gamma-lyase: CNAG_06448.
  L-Selenomethionine => Selenomethionyl-tRNA(Met). ATP + L-Selenomethionine + tRNA(Met) <=> AMP + Diphosphate + Selenomethionyl-tRNA(Met) (R04773, EC 6.1.1.10). Catalysed by methionyl-tRNA synthetase: CNAG_00007, CNAG_01305.
  L-Selenocysteine => L-Selenocystathionine. O-Succinyl-L-homoserine + L-Selenocysteine <=> L-Selenocystathionine + Succinate (R04946, EC 2.5.1.48). Catalysed by cystathionine gamma-synthase: CNAG_01609.
